gallate degradation III (anaerobic) in Minicystis rosea
Subsystem of Minicystis-rosea (paromita98/RECONSTRUCTION-OF-GENOME-SCALE-METABOLIC-MODEL), a genome-scale metabolic model of Minicystis rosea. It holds 14 reactions and 13 genes.

reaction | equation | compartment | EC | gene rule | PMID
rxn02168_c0: (3R)-3-Hydroxybutanoyl-CoA hydro-lyase | (R)-3-Hydroxybutanoyl-CoA <-> H2O + Crotonyl-CoA | cytosol | 4.2.1.55 | - | -
rxn02167_c0: (S)-3-Hydroxybutanoyl-CoA hydro-lyase | (S)-3-Hydroxybutyryl-CoA <-> H2O + Crotonyl-CoA | cytosol | 4.2.1.55 | - | -
rxn03874_c0: rxn03874 | H+ + H2O + Crotonyl-CoA <-> 3-Hydroxybutanoyl-CoA | cytosol | 4.2.1.55 | - | -
rxn90001_c0: Butyryl-CoA dehydrogenase (Etf complex) | 2 NADH + Crotonyl-CoA + 2 Oxidizedferredoxin -> 2 NAD + Butyryl-CoA + 2 Reducedferredoxin | cytosol | 1.3.1.109 | NZ_CP016211_1_10260505_10259369 or NZ_CP016211_1_10947486_10946278 or NZ_CP016211_1_11441501_11442628 or NZ_CP016211_1_12069918_12068788 or NZ_CP016211_1_12903599_12902478 or NZ_CP016211_1_13009530_13008382 or NZ_CP016211_1_13296540_13297664 or NZ_CP016211_1_14079093_14080229 or NZ_CP016211_1_1888611_1889738 or NZ_CP016211_1_2004127_2005248 or NZ_CP016211_1_8252097_8253245 | -
rxn00875_c0: Butanoyl-CoA:acetate CoA-transferase | Acetate + Butyryl-CoA <-> Acetyl-CoA + Butyrate | cytosol | 2.8.3.1, 2.8.3.8 | NZ_CP016211_1_7473151_7472519 and NZ_CP016211_1_7473909_7473172 | -
rxn00173_c0: acetyl-CoA:phosphate acetyltransferase | Phosphate + Acetyl-CoA <-> CoA + Acetylphosphate | cytosol | 2.3.1.8 | - | -
rxn00225_c0: ATP:acetate phosphotransferase | ATP + Acetate <-> ADP + Acetylphosphate | cytosol | 2.7.2.15, 2.7.2.1 | - | -
rxn00990_c0: Acetoacetyl-CoA:acetate CoA-transferase | Acetate + Acetoacetyl-CoA <-> Acetyl-CoA + Acetoacetate | cytosol | 2.8.3.1, 2.8.3.8 | NZ_CP016211_1_7473151_7472519 and NZ_CP016211_1_7473909_7473172 | -
rxn07623_c0: 3-hydroxy-5-oxohexanoyl-CoA:acetate CoA-transferase | H+ + Acetyl-CoA + 3-Hydroxy-5-oxohexanoate <-> Acetate + 3-Hydroxy-5-oxohexanoyl-CoA | cytosol | 2.8.3.1, 2.8.3.8 | NZ_CP016211_1_7473151_7472519 and NZ_CP016211_1_7473909_7473172 | -
rxn05833_c0: Acyl-CoA:acetate CoA-transferase | Acetate + Acyl-CoA -> H+ + Acetyl-CoA + Alkanate | cytosol | 2.8.3.1, 2.8.3.8 | NZ_CP016211_1_7473151_7472519 and NZ_CP016211_1_7473909_7473172 | -
rxn07624_c0: rxn07624 | CoA + 3-Hydroxy-5-oxohexanoyl-CoA <-> H+ + Acetyl-CoA + (S)-3-Hydroxybutyryl-CoA | cytosol | 2.3.1.- | - | -
rxn08733_c0: Acetyl-CoA:hexanoate-CoA transferase | Acetyl-CoA + Hexanoate <-> Acetate + Hexanoyl-CoA | cytosol | 2.8.3.1, 2.8.3.8 | NZ_CP016211_1_7473151_7472519 and NZ_CP016211_1_7473909_7473172 | -
rxn03619_c0: dihydrophloroglucinol:NADP+ oxidoreductase | NADP + Dihydrophloroglucinol <-> H+ + NADPH + Phloroglucinol | cytosol | 1.3.1.57 | - | -
rxn07622_c0: rxn07622 | H2O + Dihydrophloroglucinol -> H+ + 3-Hydroxy-5-oxohexanoate | cytosol | 3.7.1.- | - | -

Genes: NZ_CP016211_1_7473151_7472519, NZ_CP016211_1_7473909_7473172, NZ_CP016211_1_10260505_10259369, NZ_CP016211_1_10947486_10946278, NZ_CP016211_1_11441501_11442628, NZ_CP016211_1_12069918_12068788, NZ_CP016211_1_12903599_12902478, NZ_CP016211_1_13009530_13008382, NZ_CP016211_1_13296540_13297664, NZ_CP016211_1_14079093_14080229, NZ_CP016211_1_1888611_1889738, NZ_CP016211_1_2004127_2005248, NZ_CP016211_1_8252097_8253245